Menaquinone biosynthesis in Pedobacter antarcticus 4BY

Class: Quinol/quinone metabolism. Proteins placed by automatic annotation (unreviewed entries).

Sub-pathway: menaquinol from 1,4-dihydroxy-2-naphthoate
Step 2 of 2: demethylmenaquinone methyltransferase (EC 2.1.1.163). Genes: menG (N180_14790, A0A081PI84)
  a 2-demethylmenaquinol + S-adenosyl-L-methionine = a menaquinol + S-adenosyl-L-homocysteine + H(+) [RHEA:42640]

Not placed at a step:
Member: futalosine hydrolase (EC 3.2.2.26). Genes: mqnB (N180_16775, A0A081PLZ6)
  futalosine + H2O = dehypoxanthine futalosine + hypoxanthine [RHEA:25904]
Member: aminodeoxyfutalosine synthase (EC 2.5.1.120). Genes: mqnE (N180_12435, A0A081PD29)
  3-[(1-carboxyvinyl)-oxy]benzoate + S-adenosyl-L-methionine + H2O = 6-amino-6-deoxyfutalosine + hydrogencarbonate + L-methionine + H(+) [RHEA:33075]
Member: cyclic dehypoxanthinyl futalosine synthase (EC 1.21.98.1). Genes: mqnC (N180_19975, A0A081PEW5)
  dehypoxanthine futalosine + S-adenosyl-L-methionine = cyclic dehypoxanthinylfutalosinate + 5'-deoxyadenosine + L-methionine + H(+) [RHEA:33083]
Member: 5,8-dihydroxy-2-naphthoate synthase (EC 4.1.99.29). Genes: mqnD (N180_16780, A0A081PLZ7)
  cyclic dehypoxanthinylfutalosinate = 1,4-dihydroxy-6-naphthoate + dihydroxyacetone [RHEA:33087]
Member: chorismate dehydratase (EC 4.2.1.151). Genes: mqnA (N180_12430, A0A081PD28)
  chorismate = 3-[(1-carboxyvinyl)-oxy]benzoate + H2O [RHEA:40051]
